Organism: Cetobacterium somerae CS2105-BJ, genome GCF_022430525.1 (Fusobacteriota); 6 of 7 orthologous groups of one pathway present.

- PncA, Ureidoacrylate amidohydrolase (COG1335; EC 3.5.1.110): MKD34_RS10770 (WP_240220204.1, 205 aa), MKD34_RS12630 (WP_240221914.1, 172 aa), MKD34_RS13910 (WP_240222344.1, 172 aa)
- RidA, Enamine deaminase RidA (COG0251; EC 3.5.99.10): MKD34_RS08660 (WP_240219054.1, 125 aa)
- NfnB, Malonic semialdehyde reductase (COG0778; EC 1.1.1.298): MKD34_RS03665 (WP_240219780.1, 192 aa), MKD34_RS04585 (WP_240218383.1, 260 aa), MKD34_RS04990 (WP_240218515.1, 271 aa), MKD34_RS05010 (WP_240218521.1, 217 aa), MKD34_RS06350 (WP_023050096.1, 170 aa), MKD34_RS10755 (WP_240220191.1, 203 aa), MKD34_RS13080 (WP_240221737.1, 195 aa), MKD34_RS13615 (WP_240222009.1, 271 aa)
- YdfG, 3-hydroxy acid dehydrogenase (COG4221; 1.1.1.298;EC 1.1.1.381): MKD34_RS02980 (WP_240219649.1, 257 aa)
- RutF, NADH-flavin reductase (COG1853; EC 1.5.1.42): MKD34_RS05690 (WP_240218649.1, 185 aa), MKD34_RS11420 (WP_185892778.1, 225 aa)
- UraA, Xanthine/uracil permease (COG2233): MKD34_RS01780 (WP_240219466.1, 439 aa), MKD34_RS03545 (WP_240219744.1, 449 aa), MKD34_RS06550 (WP_240218793.1, 410 aa), MKD34_RS11630 (WP_240220577.1, 455 aa)
Not found in this genome: SsuD (COG2141)

Pathway or system: Pyrimidine degradation.
